Pathway: RNA polymerase - Pyrococcus kukulkanii
KEGG pathway pyc03020
Organism: Pyrococcus kukulkanii (Prokaryotes > Archaea > Methanobacteriota > Pyrococcus)
Derived from the reference map by orthology, which does not show that the pathway is active here.
Only part of this genome's gene assignments is listed here.
Class: Genetic Information Processing > Transcription

Genes
TQ32_06085: DNA-directed RNA polymerase subunit F [K03051; EC 2.7.7.6]
TQ32_09130: DNA-directed RNA polymerase subunit B [K13798; EC 2.7.7.6]
